MapMan bin: Nutrient uptake > phosphorus assimilation
Species: Selaginella moellendorffii
Database: MapMan bin assignment (PLAZA 5.0)
Identifier: 25.3
Parent bin: Nutrient uptake
Child terms with annotated genes: Nutrient uptake > phosphorus assimilation > phosphate signalling (5); Nutrient uptake > phosphorus assimilation > phosphate uptake (11); Nutrient uptake > phosphorus assimilation > phosphate homeostasis (3)

Nutrient uptake > phosphorus assimilation > phosphate signalling (5):
SMO307G0024, SMO128G0009, SMO347G0578, SMO351G0026, SMO167G0081

Nutrient uptake > phosphorus assimilation > phosphate uptake (11):
SMO361G0295, SMO361G0255, SMO353G0263, SMO200G0268, SMO334G0062, SMO118G0139, SMO361G0797, SMO217G0005, SMO361G0292, SMO119G0347, SMO116G0272

Nutrient uptake > phosphorus assimilation > phosphate homeostasis (3):
SMO117G0007 SMO114G0132 SMO356G0086
